Phenylacetate degradation in Stappia taiwanensis

Class: Aromatic compound metabolism. Proteins placed by automatic annotation (unreviewed entries).

Member: phenylacetate--CoA ligase (EC 6.2.1.30). Genes: paaF (H1W37_08615, A0A838XK48)
  2-phenylacetate + ATP + CoA = phenylacetyl-CoA + AMP + diphosphate [RHEA:20956]
